Nucleotide Salvage Pathway in Monashia flava MUSC 78
Subsystem of EMBL GEMs Monashia flava MUSC 78, a genome-scale metabolic model of Monashia flava MUSC 78. It holds 94 reactions and 48 genes.
The model file names no subsystems; reactions are grouped by the subsystem or pathway that their identifiers have in BiGG, VMH, KEGG or MetaCyc, so a group may be only a fragment of its pathway.

1. Adenylate kinase, EC 2.7.4.3
   AMP + ATP ⇌ 2 ADP  (cytosol)
   Genes: WP_076264111.1

2. Adentylate kinase (GTP), EC 2.7.4.4
   AMP + GTP ⇌ ADP + GDP  (cytosol)
   Genes: WP_076264111.1

3. Adenylate cyclase, EC 4.6.1.1
   ATP → CAMP + Diphosphate  (cytosol)
   Genes: WP_076259352.1 or WP_076264158.1

4. 3',5'-cyclic-nucleotide phosphodiesterase, EC 3.1.4.53
   CAMP + H2O → AMP + H+  (cytosol)
   Genes: WP_076262987.1

5. ATP amine hydrolysis (spontaneous), EC 3.5.4.18
   ATP + H+ + H2O → ITP + Ammonium  (cytosol)
   Genes: none (spontaneous)

6. Adentylate kinase (ITP)
   AMP + ITP ⇌ ADP + IDP  (cytosol)
   Genes: WP_076264111.1

7. Nucleoside-triphosphatase (ITP), EC 3.6.1.5
   H2O + ITP → H+ + IDP + Phosphate  (cytosol)
   Genes: WP_076258243.1

8. Nucleoside triphosphate pyrophosphorylase (itp), EC 3.6.1.8
   H2O + ITP → H+ + IMP + Diphosphate  (cytosol)
   Genes: WP_076259170.1 or WP_076259743.1

9. Cytosine deaminase, EC 3.5.4.1
   Cytosine + H+ + H2O → Ammonium + Uracil  (cytosol)
   Genes: WP_076258550.1

10. Uracil phosphoribosyltransferase, EC 2.4.2.9
   5-Phospho-alpha-D-ribose 1-diphosphate + Uracil → Diphosphate + UMP  (cytosol)
   Genes: WP_076258548.1

11. 5'-nucleotidase (UMP), EC 3.1.3.5
   H2O + UMP → Phosphate + Uridine  (cytosol)
   Genes: WP_076259200.1

12. Uridine kinase  ATPUridine, EC 2.7.1.48
   ATP + Uridine → ADP + H+ + UMP  (cytosol)
   Genes: WP_076260325.1 or WP_076260667.1

13. UMP kinase, EC 2.7.4.4
   ATP + UMP ⇌ ADP + UDP  (cytosol)
   Genes: WP_076259775.1

14. Uridine kinase (GTP:Uridine), EC 2.7.1.48
   GTP + Uridine → GDP + H+ + UMP  (cytosol)
   Genes: WP_076260325.1 or WP_076260667.1

15. Diguanylate cyclase
   2 GTP → 2 Diphosphate + Cyclic diguanosine monophosphate  (cytosol)
   Genes: WP_076261923.1 or WP_076263160.1 or WP_076263175.1 or WP_083707105.1

16. GTP amine hydrolysis (spontaneous)
   GTP + H+ + H2O → Ammonium + XTP  (cytosol)
   Genes: none (spontaneous)

17. Nucleoside triphosphate pyrophosphorylase (xtp), EC 3.6.1.66
   H2O + XTP → H+ + Diphosphate + Xanthosine 5'-phosphate  (cytosol)
   Genes: WP_076259170.1

18. 5'-nucleotidase (XMP), EC 3.1.3.5
   H2O + Xanthosine 5'-phosphate → Phosphate + Xanthosine  (cytosol)
   Genes: WP_076259200.1

19. Purine-nucleoside phosphorylase (Xanthosine), EC 2.4.2.1
   Phosphate + Xanthosine ⇌ Alpha-D-Ribose 1-phosphate + Xanthine  (cytosol)
   Genes: WP_076260661.1

20. Purine-nucleoside phosphorylase (Adenosine), EC 2.4.2.1
   Adenosine + Phosphate ⇌ Adenine + Alpha-D-Ribose 1-phosphate  (cytosol)
   Genes: WP_076260661.1

21. Purine-nucleoside phosphorylase (Deoxyadenosine), EC 2.4.2.1
   Deoxyadenosine + Phosphate ⇌ 2-Deoxy-D-ribose 1-phosphate + Adenine  (cytosol)
   Genes: WP_076260661.1

22. Purine-nucleoside phosphorylase (Deoxyguanosine), EC 2.4.2.4
   Deoxyguanosine + Phosphate ⇌ 2-Deoxy-D-ribose 1-phosphate + Guanine  (cytosol)
   Genes: WP_076260661.1

23. Purine-nucleoside phosphorylase (Deoxyinosine), EC 2.4.2.4
   Deoxyinosine + Phosphate ⇌ 2-Deoxy-D-ribose 1-phosphate + Hypoxanthine  (cytosol)
   Genes: WP_076260661.1

24. Thymidine phosphorylase, EC 2.4.2.4
   Phosphate + Thymidine ⇌ 2-Deoxy-D-ribose 1-phosphate + Thymine  (cytosol)
   Genes: WP_076261433.1

25. Hypoxanthine dehydrogenase, EC 1.17.1.4
   H2O + Hypoxanthine + NAD+ → H+ + NADH + Xanthine  (cytosol)
   Genes: WP_076260109.1 or (WP_076260724.1 and WP_083707137.1)

26. Xanthine dehydrogenase, EC 1.17.1.4
   H2O + NAD+ + Xanthine → H+ + NADH + Urate  (cytosol)
   Genes: WP_076260109.1 or WP_076263183.1 or (WP_076260724.1 and WP_083707137.1)

27. Xanthine phosphoribosyltransferase, EC 2.4.2.8
   5-Phospho-alpha-D-ribose 1-diphosphate + Xanthine → Diphosphate + Xanthosine 5'-phosphate  (cytosol)
   Genes: WP_076263057.1

28. Hypoxanthine phosphoribosyltransferase (Hypoxanthine), EC 2.4.2.8
   Hypoxanthine + 5-Phospho-alpha-D-ribose 1-diphosphate → IMP + Diphosphate  (cytosol)
   Genes: WP_076260552.1 or WP_076263057.1

29. Purine-nucleoside phosphorylase (Inosine), EC 2.4.2.15
   Inosine + Phosphate ⇌ Hypoxanthine + Alpha-D-Ribose 1-phosphate  (cytosol)
   Genes: WP_076260661.1

30. Purine-nucleoside phosphorylase (Guanosine), EC 2.4.2.15
   Guanosine + Phosphate ⇌ Guanine + Alpha-D-Ribose 1-phosphate  (cytosol)
   Genes: WP_076260661.1

31. Guanine deaminase, EC 3.5.4.3
   Guanine + H+ + H2O → Ammonium + Xanthine  (cytosol)
   Genes: WP_076260727.1 or WP_083707116.1 or WP_083707178.1

32. Guanine phosphoribosyltransferase, EC 2.4.2.8
   Guanine + 5-Phospho-alpha-D-ribose 1-diphosphate → GMP + Diphosphate  (cytosol)
   Genes: WP_076263057.1

33. Guanylate kinase (GMP:ATP), EC 2.7.4.8
   ATP + GMP ⇌ ADP + GDP  (cytosol)

34. 5'-nucleotidase (GMP), EC 3.1.3.5
   GMP + H2O → Guanosine + Phosphate  (cytosol)
   Genes: WP_076259200.1

35. Xanthosine hydrolase, EC 3.2.2.1
   H2O + Xanthosine → D-Ribose + Xanthine  (cytosol)
   Genes: WP_076259768.1

36. Guanylate cyclase, EC 4.6.1.2
   GTP → 3',5'-Cyclic GMP + Diphosphate  (cytosol)
   Genes: WP_076264158.1

37. 3',5'-cyclic-nucleotide phosphodiesterase, EC 3.1.4.35
   3',5'-Cyclic GMP + H2O → GMP + H+  (cytosol)
   Genes: WP_076262987.1

38. Linear diguanylate phosphodiesterase
   H2O + 5-Phosphoguanylyl(3->5)guanosine → 2 GMP + H+  (cytosol)

39. Nucleoside-diphosphate kinase (ATP:GDP), EC 2.7.4.6
   ATP + GDP ⇌ ADP + GTP  (cytosol)
   Genes: WP_076263127.1

40. Nucleoside-diphosphate kinase (ATP:UDP), EC 2.7.4.6
   ATP + UDP ⇌ ADP + UTP  (cytosol)
   Genes: WP_076263127.1

41. Nucleoside triphosphate pyrophosphorylase (utp), EC 3.6.1.8
   H2O + UTP → H+ + Diphosphate + UMP  (cytosol)
   Genes: WP_076259743.1

42. Nicotinate-nucleotide adenylyltransferase, EC 2.7.7.18
   ATP + H+ + Nicotinate D-ribonucleotide ⇌ Deamino-NAD+ + Diphosphate  (cytosol)
   Genes: WP_076259421.1

43. 5'-nucleotidase (XMP), EC 3.1.3.5
   H2O + Xanthosine 5'-phosphate → Phosphate + Xanthosine  (periplasm)
   Genes: WP_076261763.1

44. 5'-nucleotidase (IMP), EC 3.1.3.5
   H2O + IMP → Inosine + Phosphate  (periplasm)
   Genes: WP_076261763.1

45. 5'-nucleotidase (UMP), EC 3.1.3.5
   H2O + UMP → Phosphate + Uridine  (periplasm)
   Genes: WP_076261763.1

46. 5'-nucleotidase (dCMP), EC 3.1.3.89
   DCMP + H2O → Deoxycytidine + Phosphate  (periplasm)
   Genes: WP_076261763.1

47. 5'-nucleotidase (CMP), EC 3.1.3.91
   CMP + H2O → Cytidine + Phosphate  (cytosol)
   Genes: WP_076259200.1

48. Cytidine deaminase, EC 3.5.4.5
   Cytidine + H+ + H2O → Ammonium + Uridine  (cytosol)
   Genes: WP_076261435.1

49. ATP:cytidine 5'-phosphotransferase, EC 2.7.1.48
   ATP + Cytidine → ADP + CMP + H+  (cytosol)
   Genes: WP_076260325.1

50. Cytidine kinase (GTP), EC 2.7.1.48
   Cytidine + GTP → CMP + GDP + H+  (cytosol)
   Genes: WP_076260325.1 or WP_076260667.1

51. 5'-nucleotidase (CMP), EC 3.1.3.91
   CMP + H2O → Cytidine + Phosphate  (periplasm)
   Genes: WP_076261763.1

52. 5'-nucleotidase (dTMP), EC 3.1.3.89
   DTMP + H2O → Phosphate + Thymidine  (periplasm)
   Genes: WP_076261763.1

53. 5'-nucleotidase (dAMP), EC 3.1.3.89
   DAMP + H2O → Deoxyadenosine + Phosphate  (periplasm)
   Genes: WP_076261763.1

54. 5'-nucleotidase (AMP), EC 3.1.3.5
   AMP + H2O → Adenosine + Phosphate  (cytosol)
   Genes: WP_076259200.1

55. Adenosine deaminase, EC 3.5.4.4
   Adenosine + H+ + H2O → Inosine + Ammonium  (cytosol)
   Genes: WP_076260665.1 or WP_076262239.1 or WP_083707420.1

56. Inosine hydrolase, EC 3.2.2.8
   H2O + Inosine → Hypoxanthine + D-Ribose  (cytosol)
   Genes: WP_076259768.1

57. 5'-nucleotidase (AMP), EC 3.1.3.5
   AMP + H2O → Adenosine + Phosphate  (periplasm)
   Genes: WP_076261763.1

58. 5'-nucleotidase (dGMP), EC 3.1.3.89
   DGMP + H2O → Deoxyguanosine + Phosphate  (periplasm)
   Genes: WP_076261763.1

59. 5'-nucleotidase (GMP), EC 3.1.3.5
   GMP + H2O → Guanosine + Phosphate  (periplasm)
   Genes: WP_076261763.1

60. Nucleoside-triphosphatase (GTP), EC 3.6.5.6
   GTP + H2O → GDP + H+ + Phosphate  (cytosol)
   Genes: WP_076258243.1

61. Nucleoside triphosphate pyrophosphorylase (gtp), EC 3.6.1.8
   GTP + H2O → GMP + H+ + Diphosphate  (cytosol)
   Genes: WP_076259743.1 or WP_076261607.1

62. Nucleoside triphosphate pyrophosphorylase (atp), EC 3.6.1.8
   ATP + H2O → AMP + H+ + Diphosphate  (cytosol)
   Genes: WP_076259743.1

63. Nucleoside triphosphate tripolyhydrolase
   GTP + H2O → Guanosine + Inorganic triphosphate  (cytosol)
   Genes: WP_076260964.1

64. Ribonucleoside-diphosphate reductase (ADP), EC 1.17.4.1
   ADP + Reduced thioredoxin → DADP + H2O + Oxidized thioredoxin  (cytosol)
   Genes: WP_076258962.1 or WP_076259215.1 or WP_076263018.1

65. Deoxyadenylate kinase, EC 2.7.4.3
   ATP + DAMP ⇌ ADP + DADP  (cytosol)
   Genes: WP_076263005.1 or WP_076264111.1

66. Nucleoside-diphosphate kinase (ATP:dADP), EC 2.7.4.6
   ATP + DADP ⇌ ADP + DATP  (cytosol)
   Genes: WP_076263127.1

67. Nucleoside triphosphate pyrophosphorylase (datp), EC 3.6.1.19
   DATP + H2O → DAMP + H+ + Diphosphate  (cytosol)
   Genes: WP_076259743.1

68. 5'-nucleotidase (dAMP), EC 3.1.3.89
   DAMP + H2O → Deoxyadenosine + Phosphate  (cytosol)
   Genes: WP_076259200.1

69. Deoxyadenosine deaminase, EC 3.5.4.4
   Deoxyadenosine + H+ + H2O → Deoxyinosine + Ammonium  (cytosol)
   Genes: WP_076262239.1 or WP_083707420.1

70. Ribonucleoside-diphosphate reductase (GDP), EC 1.17.4.1
   GDP + Reduced thioredoxin → DGDP + H2O + Oxidized thioredoxin  (cytosol)
   Genes: WP_076258962.1 or WP_076259215.1 or WP_076263018.1

71. Nucleoside-diphosphate kinase (ATP:dGDP), EC 2.7.4.6
   ATP + DGDP ⇌ ADP + DGTP  (cytosol)
   Genes: WP_076263127.1

72. Nucleoside triphosphate pyrophosphorylase (dgtp), EC 3.6.1.19
   DGTP + H2O → DGMP + H+ + Diphosphate  (cytosol)
   Genes: WP_076259743.1 or WP_076261607.1

73. 5'-nucleotidase (dGMP), EC 3.1.3.89
   DGMP + H2O → Deoxyguanosine + Phosphate  (cytosol)
   Genes: WP_076259200.1

74. Nucleoside triphosphate tripolyhydrolase, EC 3.1.5.1
   DGTP + H2O → Deoxyguanosine + Inorganic triphosphate  (cytosol)
   Genes: WP_076260964.1

75. Ribonucleoside-diphosphate reductase (UDP), EC 1.17.4.1
   Reduced thioredoxin + UDP → DUDP + H2O + Oxidized thioredoxin  (cytosol)
   Genes: WP_076258962.1 or WP_076259215.1 or WP_076263018.1

76. Nucleoside-diphosphate kinase (ATP:dUDP), EC 2.7.4.6
   ATP + DUDP ⇌ ADP + DUTP  (cytosol)
   Genes: WP_076263127.1

77. Uridylate kinase (dUMP), EC 2.7.4.9
   ATP + DUMP ⇌ ADP + DUDP  (cytosol)

78. DCTP deaminase, EC 3.5.4.13
   DCTP + H+ + H2O → DUTP + Ammonium  (cytosol)
   Genes: WP_076263329.1

79. Deoxycytidine deaminase, EC 3.5.4.5
   Deoxycytidine + H+ + H2O → Deoxyuridine + Ammonium  (cytosol)

80. Deoxyuridine kinase (ATP:Deoxyuridine), EC 2.7.1.21
   ATP + Deoxyuridine → ADP + DUMP + H+  (cytosol)
   Genes: WP_083707072.1

81. 5'-nucleotidase (dUMP), EC 3.1.3.89
   DUMP + H2O → Deoxyuridine + Phosphate  (cytosol)
   Genes: WP_076259200.1

82. Thymidylate synthase, EC 2.1.1.45
   DUMP + 5,10-Methylenetetrahydrofolate → 7,8-Dihydrofolate + DTMP  (cytosol)
   Genes: WP_076261087.1 or WP_076262881.1

83. DTMP kinase, EC 2.7.4.9
   ATP + DTMP ⇌ ADP + DTDP  (cytosol)
   Genes: WP_076260598.1

84. Nucleoside-diphosphate kinase (ATP:dTDP), EC 2.7.4.6
   ATP + DTDP ⇌ ADP + DTTP  (cytosol)
   Genes: WP_076263127.1

85. Nucleoside triphosphate pyrophosphorylase (dttp), EC 3.6.1.19
   DTTP + H2O → DTMP + H+ + Diphosphate  (cytosol)
   Genes: WP_076259743.1

86. 5'-nucleotidase (dTMP), EC 3.1.3.89
   DTMP + H2O → Phosphate + Thymidine  (cytosol)
   Genes: WP_076259200.1

87. Thymidine kinase (ATP:thymidine), EC 2.7.1.21
   ATP + Thymidine → ADP + DTMP + H+  (cytosol)
   Genes: WP_083707072.1

88. Nucleoside-diphosphate kinase (ATP:CDP), EC 2.7.4.6
   ATP + CDP ⇌ ADP + CTP  (cytosol)
   Genes: WP_076263127.1

89. Nucleoside-triphosphatase (CTP), EC 3.6.1.5
   CTP + H2O → CDP + H+ + Phosphate  (cytosol)
   Genes: WP_076258243.1

90. Ribonucleoside-diphosphate reductase (CDP), EC 1.17.4.1
   CDP + Reduced thioredoxin → DCDP + H2O + Oxidized thioredoxin  (cytosol)
   Genes: WP_076258962.1 or WP_076259215.1 or WP_076263018.1

91. Nucleoside-diphosphate kinase (ATP:dCDP), EC 2.7.4.6
   ATP + DCDP ⇌ ADP + DCTP  (cytosol)
   Genes: WP_076263127.1

92. Nucleoside triphosphate pyrophosphorylase (dctp), EC 3.6.1.65
   DCTP + H2O → DCMP + H+ + Diphosphate  (cytosol)
   Genes: WP_076259743.1 or WP_076261364.1

93. 5'-nucleotidase (dCMP), EC 3.1.3.89
   DCMP + H2O → Deoxycytidine + Phosphate  (cytosol)
   Genes: WP_076259200.1

94. Nucleoside triphosphate pyrophosphorylase (ctp), EC 3.6.1.8
   CTP + H2O → CMP + H+ + Diphosphate  (cytosol)
   Genes: WP_076259743.1 or WP_076261364.1